Urate degradation in Granulicella pectinivorans

Class: Purine metabolism. Proteins placed by automatic annotation (unreviewed entries).

Sub-pathway: (S)-allantoin from urate
Step 1 of 3: factor independent urate hydroxylase (EC 1.7.3.3). Genes: SAMN05421771_4000 (A0A1I6MZD7)
  urate + O2 + H2O = 5-hydroxyisourate + H2O2 [RHEA:21368]
